Purine salvage in Thermomonospora curvata DSM 43183

Genome GCF_000024385.1 (Actinomycetota); 3 of 5 orthologous groups present.

- XapA, Purine nucleoside phosphorylase (COG0005; EC 2.4.2.1): TCUR_RS04445 (WP_041440862.1, 269 aa), TCUR_RS20530 (WP_012854492.1, 265 aa)
  (1) a purine D-ribonucleoside + phosphate = a purine nucleobase + alpha-D-ribose 1-phosphate. (2) a purine 2'-deoxy-D-ribonucleoside + phosphate = a purine nucleobase + 2-deoxy-alpha-D-ribose 1-phosphate
- Apt, Adenine/guanine phosphoribosyltransferases (COG0503; EC 2.4.2.7): TCUR_RS10465 (WP_012852465.1, 175 aa)
  AMP + diphosphate = 5-phospho-alpha-D-ribose 1-diphosphate + adenine
- HptA, Hypoxanthine-guanine phosphoribosyltransferase (COG0634; EC 2.4.2.8): TCUR_RS22165 (WP_041440249.1, 186 aa)
  IMP + diphosphate = hypoxanthine + 5-phospho-alpha-D-ribose 1-diphosphate
Not found in this genome: DeoD (COG0813), Hpt1 (COG2236)
